Riboflavin biosynthesis in Massilia horti

Class: Cofactor biosynthesis. Proteins placed by automatic annotation (unreviewed entries).

Sub-pathway: 2-hydroxy-3-oxobutyl phosphate from D-ribulose 5-phosphate
Step 1 of 1: 3,4-dihydroxy-2-butanone-4-phosphate synthase (EC 4.1.99.12). Genes: ribB (E4O92_12700, A0A4Y9SZ46)
  D-ribulose 5-phosphate = (2S)-2-hydroxy-3-oxobutyl phosphate + formate + H(+) [RHEA:18457]

Sub-pathway: 5-amino-6-(D-ribitylamino)uracil from GTP
Step 1 of 4: GTP cyclohydrolase II (EC 3.5.4.25). Genes: ribA (E4O92_15305, A0A4Y9SW04)
  GTP + 4 H2O = 2,5-diamino-6-hydroxy-4-(5-phosphoribosylamino)-pyrimidine + formate + 2 phosphate + 3 H(+) [RHEA:23704]
Step 2 of 4: diaminohydroxyphosphoribosylaminopyrimidine deaminase (EC 3.5.4.26); 5-amino-6-(5-phosphoribosylamino)uracil reductase (EC 1.1.1.193). Genes: ribD (E4O92_14240, A0A4Y9SXW4)
  2,5-diamino-6-hydroxy-4-(5-phosphoribosylamino)-pyrimidine + H2O + H(+) = 5-amino-6-(5-phospho-D-ribosylamino)uracil + NH4(+) [RHEA:21868]
  5-amino-6-(5-phospho-D-ribitylamino)uracil + NADP(+) = 5-amino-6-(5-phospho-D-ribosylamino)uracil + NADPH + H(+) [RHEA:17845]

Sub-pathway: riboflavin from 2-hydroxy-3-oxobutyl phosphate and 5-amino-6-(D-ribitylamino)uracil
Step 1 of 2: 6,7-dimethyl-8-ribityllumazine synthase (EC 2.5.1.78). Genes: ribH (E4O92_12695, A0A4Y9T2H8)
  (2S)-2-hydroxy-3-oxobutyl phosphate + 5-amino-6-(D-ribitylamino)uracil = 6,7-dimethyl-8-(1-D-ribityl)lumazine + phosphate + 2 H2O + H(+) [RHEA:26152]
